Amino sugar and nucleotide sugar metabolism - Metarhizium robertsii
KEGG pathway maj00520
Organism: Metarhizium robertsii (Eukaryotes > Fungi > Ascomycetes > Sordariomycetes)
Projected from a reference pathway through KEGG orthologs, so not all of it need apply to this organism.
Class: Metabolism > Glycan biosynthesis and metabolism

UDP-GlcNAc biosynthesis, eukaryotes, Fru-6P => UDP-GlcNAc (module M00892, complete in this genome)
1. D-Fructose 6-phosphate => D-Glucosamine 6-phosphate. L-Glutamine + D-Fructose 6-phosphate <=> L-Glutamate + D-Glucosamine 6-phosphate (R00768, EC 2.6.1.16). Catalysed by glutamine---fructose-6-phosphate transaminase (isomerizing): MAA_07202.
2. D-Glucosamine 6-phosphate => N-Acetyl-D-glucosamine 6-phosphate. Acetyl-CoA + D-Glucosamine 6-phosphate <=> CoA + N-Acetyl-D-glucosamine 6-phosphate (R02058, EC 2.3.1.4). Catalysed by glucosamine-phosphate N-acetyltransferase: MAA_06723, MAA_08730.
3. N-Acetyl-D-glucosamine 6-phosphate <=> N-Acetyl-alpha-D-glucosamine 1-phosphate (R08193, EC 5.4.2.3). Catalysed by phosphoacetylglucosamine mutase: MAA_03930.
4. N-Acetyl-alpha-D-glucosamine 1-phosphate => UDP-N-acetyl-alpha-D-glucosamine. UTP + N-Acetyl-alpha-D-glucosamine 1-phosphate <=> Diphosphate + UDP-N-acetyl-alpha-D-glucosamine (R00416, EC 2.7.7.23). Catalysed by UDP-N-acetylglucosamine/UDP-N-acetylgalactosamine diphosphorylase: MAA_00708.

UDP-Glc biosynthesis, Glc => UDP-Glc (module M00549, complete in this genome)
1. alpha-D-Glucose => alpha-D-Glucose 6-phosphate. ATP + alpha-D-Glucose <=> ADP + alpha-D-Glucose 6-phosphate (R01786, EC 2.7.1.1). Catalysed by hexokinase: MAA_00809, MAA_02211, MAA_04209.
2. alpha-D-Glucose 6-phosphate <=> D-Glucose 1-phosphate. D-Glucose 1-phosphate <=> alpha-D-Glucose 6-phosphate (R00959, EC 5.4.2.2). Catalysed by phosphoglucomutase: MAA_04308.
3. D-Glucose 1-phosphate <=> UDP-glucose. UTP + D-Glucose 1-phosphate <=> Diphosphate + UDP-glucose (R00289, EC 2.7.7.9). Catalysed by UTP--glucose-1-phosphate uridylyltransferase: MAA_04189.

GDP-Man biosynthesis, Man => GDP-Man (module M01015, complete in this genome)
1. D-Mannose => D-Mannose 6-phosphate. ATP + D-Mannose <=> ADP + D-Mannose 6-phosphate (R01326, EC 2.7.1.1). Catalysed by hexokinase: MAA_00809, MAA_02211, MAA_04209.
2. D-Mannose 6-phosphate <=> D-Mannose 1-phosphate (R01818, EC 5.4.2.8). Catalysed by phosphomannomutase: MAA_05686.
3. D-Mannose 1-phosphate <=> GDP-mannose. GTP + D-Mannose 1-phosphate <=> Diphosphate + GDP-mannose (R00885, EC 2.7.7.13). Catalysed by mannose-1-phosphate guanylyltransferase: MAA_01903, MAA_02156; mannose-1-phosphate guanylyltransferase: MAA_09151.

UDP-Gal biosynthesis, Gal => UDP-Gal (module M00554, complete in this genome)
1. alpha-D-Galactose => alpha-D-Galactose 1-phosphate. ATP + alpha-D-Galactose <=> ADP + alpha-D-Galactose 1-phosphate (R01092, EC 2.7.1.6). Catalysed by galactokinase: MAA_00299.
2. alpha-D-Galactose 1-phosphate <=> UDP-alpha-D-galactose. UDP-glucose + alpha-D-Galactose 1-phosphate <=> D-Glucose 1-phosphate + UDP-alpha-D-galactose (R00955, EC 2.7.7.12). Catalysed by UDPglucose--hexose-1-phosphate uridylyltransferase: MAA_04851.

UDP-Galf biosynthesis, UDP-Glc => UDP-Galf (module M01004, complete in this genome)
1. UDP-glucose <=> UDP-alpha-D-galactose (R00291, EC 5.1.3.2). Catalysed by UDP-glucose 4-epimerase: MAA_04795, MAA_06944, MAA_09826.
2. UDP-alpha-D-galactose <=> UDP-alpha-D-galactofuranose (R00505, EC 5.4.99.9). Catalysed by UDP-galactopyranose mutase: MAA_04770, MAA_10412.

Further reactions
N-Acetyl-alpha-D-galactosamine 1-phosphate <=> UDP-N-acetyl-D-galactosamine. UTP + N-Acetyl-alpha-D-galactosamine 1-phosphate <=> Diphosphate + UDP-N-acetyl-D-galactosamine (R10183, EC 2.7.7.83). Catalysed by UDP-N-acetylglucosamine/UDP-N-acetylgalactosamine diphosphorylase: MAA_00708.
UDP-glucose => UDP-glucuronate. UDP-glucose + H2O + 2 NAD+ <=> UDP-glucuronate + 2 NADH + 2 H+ (R00286, EC 1.1.1.22). Catalysed by UDPglucose 6-dehydrogenase: MAA_02815.
D-Fructose 6-phosphate <=> D-Mannose 6-phosphate. D-Mannose 6-phosphate <=> D-Fructose 6-phosphate (R00772, EC 5.3.1.8). Catalysed by mannose-6-phosphate isomerase: MAA_08042.
D-Glucosamine 6-phosphate => D-Fructose 6-phosphate. D-Glucosamine 6-phosphate + H2O <=> D-Fructose 6-phosphate + Ammonia (R00765, EC 3.5.99.6). Catalysed by glucosamine-6-phosphate deaminase: MAA_02210.
UDP-N-acetyl-alpha-D-glucosamine => Chitin. UDP-N-acetyl-alpha-D-glucosamine + Chitin <=> UDP + Chitin (R02335, EC 2.4.1.16). Catalysed by chitin synthase: MAA_00137, MAA_01099, MAA_01111, MAA_01112, MAA_02999, MAA_03168.
Chitin => N-Acetyl-D-glucosamine. Chitin + H2O <=> N-Acetyl-D-glucosamine + Chitin (R01206, EC 3.2.1.14, 3.2.1.231). Catalysed by chitinase: MAA_00415, MAA_00612, MAA_00983, MAA_01212, MAA_01272, MAA_01650, MAA_02685, MAA_02744, MAA_03460, MAA_04700, MAA_06898, MAA_08154, MAA_09018, MAA_09091, MAA_09915, MAA_09957, MAA_10256, MAA_10509; exo-chitodextrinase (reducing end): MAA_11279.
N-Acetyl-D-glucosamine 6-phosphate => D-Glucosamine 6-phosphate. N-Acetyl-D-glucosamine 6-phosphate + H2O <=> D-Glucosamine 6-phosphate + Acetate (R02059, EC 3.5.1.25). Catalysed by N-acetylglucosamine-6-phosphate deacetylase: MAA_02207.
D-Glucosamine => D-Glucosamine 6-phosphate. ATP + D-Glucosamine <=> ADP + D-Glucosamine 6-phosphate (R01961, EC 2.7.1.1). Catalysed by hexokinase: MAA_00809, MAA_02211, MAA_04209.
Chitosan => D-Glucosaminide. Chitosan + H2O <=> D-Glucosaminide + Chitosan (R02833, EC 3.2.1.132). Catalysed by chitosanase: MAA_09022.
D-Glucosaminide => D-Glucosamine. D-Glucosamine + D-Glucosaminide <=> D-Glucosaminide + H2O (R01966, EC 3.2.1.165). Catalysed by exo-1,4-beta-D-glucosaminidase: MAA_09634.
Chitin => Chitobiose. Chitin + H2O <=> Chitobiose + Chitin (R02334, EC 3.2.1.14). Catalysed by chitinase: MAA_00415, MAA_00612, MAA_00983, MAA_01212, MAA_01272, MAA_01650, MAA_02685, MAA_02744, MAA_03460, MAA_04700, MAA_06898, MAA_08154, MAA_09018, MAA_09091, MAA_09915, MAA_09957, MAA_10256, MAA_10509.
Chitobiose => N-Acetyl-D-glucosamine. Chitobiose + H2O <=> 2 N-Acetyl-D-glucosamine (R00022, EC 3.2.1.52). Catalysed by beta-N-acetylhexosaminidase: MAA_02206, MAA_07711; hexosaminidase: MAA_09550, MAA_10080.
N-Acetylmuramic acid 6-phosphate <=> N-Acetyl-D-glucosamine 6-phosphate. (R)-Lactate + N-Acetyl-D-glucosamine 6-phosphate <=> N-Acetylmuramic acid 6-phosphate + H2O (R08555, EC 4.2.1.126). Catalysed by N-acetylmuramic acid 6-phosphate etherase: MAA_04707, MAA_06505.
alpha-D-Glucose 6-phosphate <=> beta-D-Fructose 6-phosphate (R02740, EC 5.3.1.9). Catalysed by glucose-6-phosphate isomerase: MAA_08217.
alpha-D-Glucose 6-phosphate <=> D-Fructose 6-phosphate (R13199, EC 5.3.1.9). Catalysed by glucose-6-phosphate isomerase: MAA_08217.
Arabinan => L-Arabinose. Arabinan + H2O <=> Arabinan + L-Arabinose (R01762, EC 3.2.1.55). Catalysed by non-reducing end alpha-L-arabinofuranosidase: MAA_00008.
D-Fructose => D-Fructose 6-phosphate. ATP + D-Fructose <=> ADP + D-Fructose 6-phosphate (R00760, EC 2.7.1.1). Catalysed by hexokinase: MAA_00809, MAA_02211, MAA_04209.

Other genes on the map
MAA_02740: chitin synthase

Modules complete in this genome
UDP-Glc biosynthesis, Glc => UDP-Glc (M00549)
UDP-Gal biosynthesis, Gal => UDP-Gal (M00554)
UDP-GlcNAc biosynthesis, eukaryotes, Fru-6P => UDP-GlcNAc (M00892)
UDP-Galf biosynthesis, UDP-Glc => UDP-Galf (M01004)
GDP-Man biosynthesis, Man => GDP-Man (M01015)
GDP-Man biosynthesis, Fru-6P => GDP-Man (M01000)
